One subsystem of AGORA2 Pseudomonas putida NB2011, a genome-scale metabolic model of Pseudomonas putida NB2011, version 2.01: 60 reactions and 38 genes.
Reactions are grouped by the subsystem they have in other AGORA2 strains.

1. Adenylate Kinase, EC 2.7.4.3
   AMP + ATP <-> 2 ADP  (cytoplasm)
   Genes: 1330531.3.1347_17.peg

2. adenylate kinase (Inorganic triphosphate), EC 2.7.4.3
   AMP + triphosphate(5-) <-> ADP + Diphosphate  (cytoplasm)
   Genes: L321_RS06760

3. Adentylate Kinase (GTP), EC 2.7.4.10, 2.7.4.4
   AMP + GTP <-> ADP + GDP  (cytoplasm)
   Genes: 1330531.3.1347_17.peg

4. Adenylate Cyclase, EC 4.6.1.1
   ATP -> 3,5-cyclic AMP(1-) + Diphosphate  (cytoplasm)
   Genes: L321_RS07215 or L321_RS22750 or L321_RS16115 or L321_RS07215 or L321_RS22750 or L321_RS16115

5. ADPribose Diphosphatase, EC 3.6.1.13
   ADPribose + H2O -> AMP + 2 H+ + alpha-D-Ribose 5-phosphate  (cytoplasm)
   Genes: L321_RS22220

6. Adenylosuccinate Synthase, EC 6.3.4.4
   L-aspartate + GTP + IMP -> N6-(1,2-Dicarboxyethyl)-AMP + GDP + 2 H+ + phosphate  (cytoplasm)
   Genes: 1330531.3.4385.peg

7. AMP nucleosidase, EC 3.2.2.4
   AMP + H2O -> Adenine + alpha-D-Ribose 5-phosphate  (cytoplasm)
   Genes: L321_RS12955

8. Purine-Nucleoside Phosphorylase (Adenosine), EC 2.4.2.1
   Adenosine + phosphate <-> Adenine + alpha-D-Ribose 1-phosphate  (cytoplasm)
   Genes: L321_RS07395

9. Purine-Nucleoside Phosphorylase (Xanthosine), EC 2.4.2.-, 2.4.2.1
   phosphate + xanthosine <-> alpha-D-Ribose 1-phosphate + Xanthine  (cytoplasm)
   Genes: L321_RS07395

10. Ap4A hydrolase, EC 3.6.1.41
   P(1),P(4)-bis(5-adenosyl) tetraphosphate(4-) + H2O -> 2 ADP + 2 H+  (cytoplasm)
   Genes: L321_RS11365

11. 3, 5-Bisphosphate Nucleotidase, EC 3.1.3.7, 3.1.3.97
   H2O + adenosine 3,5-bismonophosphate(4-) -> AMP + phosphate  (cytoplasm)
   Genes: L321_RS16550

12. Cytidylate Kinase (CMP), EC 2.7.4.14, 2.7.4.25
   ATP + CMP <-> ADP + CDP  (cytoplasm)
   Genes: L321_RS00710

13. adenylate kinase (CTP)
   AMP + CTP <-> ADP + CDP  (cytoplasm)
   Genes: 1330531.3.1347_17.peg

14. Nucleoside-Diphosphate Kinase (ATP:CDP), EC 2.7.4.6
   ATP + CDP <-> ADP + CTP  (cytoplasm)
   Genes: L321_RS15540

15. dCTP deaminase, EC 3.5.4.13
   CTP + H2O + H+ -> Ammonium + UTP  (cytoplasm)
   Genes: L321_RS24480

16. CTP Synthase (NH3), EC 6.3.4.2
   ATP + Ammonium + UTP -> ADP + CTP + 2 H+ + phosphate  (cytoplasm)
   Genes: L321_RS06525

17. Nucleoside-Diphosphate Kinase (ATP:UDP), EC 2.7.4.6
   ATP + UDP <-> ADP + UTP  (cytoplasm)
   Genes: 1330531.3.3083_16.peg

18. Uridine triphosphate:AMP phosphotransferase, EC 2.7.4.10
   AMP + UTP <-> ADP + UDP  (cytoplasm)
   Genes: 1330531.3.1347_17.peg

19. Ribonucleoside-Diphosphate Reductase (CDP), EC 1.17.4.1
   CDP + Reduced thioredoxin -> dCDP + H2O + Oxidized thioredoxin  (cytoplasm)
   Genes: L321_RS03100 or L321_RS03095

20. adenylate kinase (dCTP)
   AMP + dCTP <-> ADP + dCDP  (cytoplasm)
   Genes: 1330531.3.1347_17.peg

21. Cytidylate Kinase (dCMP), EC 2.7.4.13, 2.7.4.14, 2.7.4.25
   ATP + dCMP <-> ADP + dCDP  (cytoplasm)
   Genes: L321_RS00710

22. Nucleoside-Diphosphate Kinase (ATP:dCDP), EC 2.7.4.6
   ATP + dCDP <-> ADP + dCTP  (cytoplasm)
   Genes: L321_RS15540

23. dCTP deaminase, EC 3.5.4.13
   dCTP + H2O + H+ -> dUTP + Ammonium  (cytoplasm)
   Genes: L321_RS24480

24. adenylate kinase (dUTP)
   AMP + dUTP <-> ADP + dUDP  (cytoplasm)
   Genes: 1330531.3.1347_17.peg

25. Nucleoside-Diphosphate Kinase (ATP:dUDP), EC 2.7.4.6
   ATP + dUDP <-> ADP + dUTP  (cytoplasm)
   Genes: L321_RS15540

26. Deoxyguanylate Kinase (dGMP:ATP), EC 2.7.4.12, 2.7.4.13, 2.7.4.8
   ATP + dGMP <-> ADP + dGDP  (cytoplasm)
   Genes: L321_RS14910 or L321_RS15775

27. adenylate kinase (dGTP)
   AMP + dGTP <-> ADP + dGDP  (cytoplasm)
   Genes: 1330531.3.1347_17.peg

28. Nucleoside-Diphosphate Kinase (ATP:dGDP), EC 2.7.4.6
   ATP + dGDP <-> ADP + dGTP  (cytoplasm)
   Genes: L321_RS15540

29. Deoxyuridine Phosphorylase, EC 2.4.2.1, 2.4.2.2, 2.4.2.3, 2.4.2.4
   Deoxyuridine + phosphate <-> 2-Deoxy-D-ribose 1-phosphate + uracil  (cytoplasm)
   Genes: L321_RS07395

30. IMP Dehydrogenase, EC 1.1.1.205
   H2O + IMP + NAD+ -> H+ + NADH + Xanthosine 5-phosphate  (cytoplasm)
   Genes: 1330531.3.1851_19.peg

31. GMP Synthase, EC 6.3.5.2
   ATP + L-glutamine + H2O + Xanthosine 5-phosphate -> AMP + L-glutamate + GMP + 2 H+ + Diphosphate  (cytoplasm)
   Genes: 1330531.3.1850_17.peg

32. Guanylate Kinase (GMP:ATP), EC 2.7.4.8
   ATP + GMP <-> ADP + GDP  (cytoplasm)
   Genes: L321_RS14910 or L321_RS15775

33. guanylate kinase (GMPdATP), EC 2.7.4.8
   dATP + GMP <-> dADP + GDP  (cytoplasm)
   Genes: L321_RS14910 or L321_RS15775

34. adenylate kinase (dATP)
   AMP + dATP <-> ADP + dADP  (cytoplasm)
   Genes: 1330531.3.1347_17.peg

35. Nucleoside-Diphosphate Kinase (ATP:dADP), EC 2.7.4.6
   ATP + dADP <-> ADP + dATP  (cytoplasm)
   Genes: L321_RS15540

36. ATP:AMP Phosphotransferase Ec:2.7.4.11
   ATP + dAMP(2-) <-> ADP + dADP  (cytoplasm)
   Genes: L321_RS06760

37. 5-Nucleotidase (GMP), EC 3.1.3.5
   GMP + H2O -> Guanosine + phosphate  (cytoplasm)
   Genes: L321_RS00550

38. Guanosine ribohydrolase, EC 3.2.2.1
   Guanosine + H2O -> Guanine + D-ribose  (cytoplasm)
   Genes: L321_RS02390

39. 5-Nucleotidase (XMP), EC 3.1.3.5
   H2O + Xanthosine 5-phosphate -> phosphate + xanthosine  (cytoplasm)
   Genes: L321_RS00550

40. Xanthosine hydrolase, EC 3.2.2.8
   H2O + xanthosine -> D-ribose + Xanthine  (cytoplasm)
   Genes: L321_RS02390

41. Inosine hydrolase, EC 3.2.2.8
   H2O + Inosine -> Hypoxanthine + D-ribose  (cytoplasm)
   Genes: L321_RS02390

42. hypoxanthine dehydrogenase, EC 1.17.1.4
   H2O + Hypoxanthine + NAD+ -> H+ + NADH + Xanthine  (cytoplasm)
   Genes: L321_RS14260 or L321_RS14255 or L321_RS14255

43. Nucleoside-Diphosphate Kinase (ATP:GDP), EC 2.7.4.6
   ATP + GDP <-> ADP + GTP  (cytoplasm)
   Genes: L321_RS15540

44. 5-Nucleotidase (dAMP), EC 3.1.3.5, 3.1.3.89
   dAMP(2-) + H2O -> 2-deoxyadenosine + phosphate  (cytoplasm)
   Genes: L321_RS00550

45. Deoxyadenosine Deaminase, EC 3.5.4.4
   2-deoxyadenosine + H2O + H+ -> Deoxyinosine + Ammonium  (cytoplasm)
   Genes: L321_RS09615 or L321_RS21545

46. 5-Nucleotidase (AMP), EC 3.1.3.5
   AMP + H2O -> Adenosine + phosphate  (cytoplasm)
   Genes: L321_RS00550

47. 5-Nucleotidase (dGMP), EC 3.1.3.5, 3.1.3.89
   dGMP + H2O -> Deoxyguanosine + phosphate  (cytoplasm)
   Genes: L321_RS00550

48. guanosine-3,5-bis(diphosphate) 3-diphosphatase, EC 3.1.7.2
   H2O + Guanosine 3,5-bis(diphosphate) -> GDP + Diphosphate  (cytoplasm)
   Genes: L321_RS15745 or L321_RS02435 or L321_RS02970

49. Ribonucleoside-Diphosphate Reductase (ADP), EC 1.17.4.1
   ADP + Reduced thioredoxin -> dADP + H2O + Oxidized thioredoxin  (cytoplasm)
   Genes: L321_RS03100 or L321_RS03095

50. Ribonucleoside-Diphosphate Reductase (GDP), EC 1.17.4.1
   GDP + Reduced thioredoxin -> dGDP + H2O + Oxidized thioredoxin  (cytoplasm)
   Genes: L321_RS03100 or L321_RS03095

51. Ribonucleoside-Diphosphate Reductase (UDP), EC 1.17.4.1
   Reduced thioredoxin + UDP -> dUDP + H2O + Oxidized thioredoxin  (cytoplasm)
   Genes: L321_RS03100 or L321_RS03095

52. Sulfate Adenylyltransferase, EC 2.7.7.4
   ATP + H+ + sulfate -> 5-adenylyl sulfate(2-) + Diphosphate  (cytoplasm)
   Genes: 1330531.3.4649_10.peg or 1330531.3.4650_9.peg

53. Adenylyl-Sulfate Kinase, EC 2.7.1.25
   5-adenylyl sulfate(2-) + ATP -> ADP + H+ + Phosphoadenosine phosphosulfate  (cytoplasm)
   Genes: 1330531.3.4650_9.peg

54. Thymidylate Synthase, EC 2.1.1.45
   dUMP + 5,10-Methylenetetrahydrofolate -> 7,8-Dihydrofolate + dTMP  (cytoplasm)
   Genes: 1330531.3.1488_20.peg or 1330531.3.21_20.peg or 1330531.3.2353_20.peg

55. DTMP Kinase, EC 2.7.4.12, 2.7.4.13, 2.7.4.9
   ATP + dTMP -> ADP + dTDP  (cytoplasm)
   Genes: L321_RS00890 or L321_RS03380

56. adenylate kinase (dTTP)
   AMP + dTTP <-> ADP + dTDP  (cytoplasm)
   Genes: 1330531.3.1347_17.peg

57. Nucleoside-Diphosphate Kinase (ATP:dTDP), EC 2.7.4.6
   ATP + dTDP <-> ADP + dTTP  (cytoplasm)
   Genes: L321_RS15540

58. UMP Kinase, EC 2.7.4.14, 2.7.4.22, 2.7.4.4
   ATP + UMP <-> ADP + UDP  (cytoplasm)

59. ITPcytidine 5-phosphotransferase, EC 2.7.4.14
   Cytidine + ITP(3-) -> CMP + H+ + IDP(3-)  (cytoplasm)
   Genes: L321_RS00710

60. Nucleoside-Diphosphate Kinase (ATP:IDP), EC 2.7.4.6
   ATP + IDP(3-) <-> ADP + ITP(3-)  (cytoplasm)
   Genes: L321_RS15540

Subsystem: Nucleotide interconversion